Organism: Lotus japonicus
Source: MapMan bin assignment (PLAZA 5.0)

Genes assigned to this bin (1):
- Lj1g0007461

MapMan bin: RNA processing > pre-mRNA splicing > spliceosome-associated non-snRNP MOS4-associated complex (MAC) > recruitment to spliceosome > arginine methyltransferase (PRMT5/CAU1)
Identifier: 16.2.5.3.1
Parent bin: RNA processing > pre-mRNA splicing > spliceosome-associated non-snRNP MOS4-associated complex (MAC) > recruitment to spliceosome
